Organism: Sorghum bicolor
Source: PlantRegMap
Method: promoter scan with the factor's binding motif, no further support

Genes with the motif in their promoter (177):
Sobic.001G455250, Sobic.006G273500, Sobic.001G250600, Sobic.005G137900, Sobic.007G170900, Sobic.001G342101, Sobic.003G176400, Sobic.001G502801, Sobic.005G213700, Sobic.010G146200, Sobic.K002200, Sobic.007G179600, Sobic.002G402000, Sobic.K044402, Sobic.006G257300, Sobic.002G081900, Sobic.004G333500, Sobic.010G177800, Sobic.001G459700, Sobic.002G228200, Sobic.005G078700, Sobic.001G336400, Sobic.007G085700, Sobic.010G068500, Sobic.008G120600,
Sobic.003G366200, Sobic.003G323000, Sobic.003G018700, Sobic.005G216000, Sobic.007G066508, Sobic.002G401700, Sobic.005G156100, Sobic.006G013100, Sobic.008G179600, Sobic.010G158900, Sobic.006G079450, Sobic.007G226500, Sobic.005G056600, Sobic.009G052200, Sobic.003G304300, Sobic.007G034650, Sobic.002G135800, Sobic.002G390400, Sobic.008G120200, Sobic.001G096866, Sobic.002G086500, Sobic.004G340700, Sobic.002G204050, Sobic.005G147600, Sobic.007G067000,
Sobic.003G156800, Sobic.001G244200, Sobic.003G132600, Sobic.002G185100, Sobic.003G107300, Sobic.004G199500, Sobic.002G147100, Sobic.006G047700, Sobic.004G114100, Sobic.006G251200, Sobic.008G096500, Sobic.003G405200, Sobic.003G313000, Sobic.003G314600, Sobic.001G096800, Sobic.003G320500, Sobic.010G247800, Sobic.003G014700, Sobic.004G154800, Sobic.K043400, Sobic.002G274300, Sobic.008G184600, Sobic.002G148750, Sobic.006G063300, Sobic.007G086701,
Sobic.001G313150, Sobic.002G213701, Sobic.006G104300, Sobic.002G431000, Sobic.006G148500, Sobic.007G114200, Sobic.009G010700, Sobic.010G262650, Sobic.010G133450, Sobic.009G132100, Sobic.001G472100, Sobic.006G164650, Sobic.008G065700, Sobic.001G005900, Sobic.006G002201, Sobic.008G180200, Sobic.002G021132, Sobic.010G196700, Sobic.001G312300, Sobic.004G028500, Sobic.001G283700, Sobic.001G190600, Sobic.003G417100, Sobic.008G125300, Sobic.006G022900,
Sobic.001G514900, Sobic.010G275500, Sobic.008G056200, Sobic.008G167401, Sobic.001G302100, Sobic.009G149200, Sobic.004G150700, Sobic.008G172300, Sobic.003G015700, Sobic.002G224900, Sobic.003G380800, Sobic.010G237900, Sobic.004G290100, Sobic.010G164100, Sobic.005G083220, Sobic.009G098200, Sobic.006G112700, Sobic.010G201000, Sobic.001G336900, Sobic.002G059932, Sobic.003G294400, Sobic.002G183100, Sobic.008G165401, Sobic.009G013850, Sobic.004G119700,
Sobic.003G206900, Sobic.004G065400, Sobic.010G262700, Sobic.003G020000, Sobic.005G146300, Sobic.003G199800, Sobic.006G000700, Sobic.006G079400, Sobic.003G136800, Sobic.009G064000, Sobic.007G016500, Sobic.002G228400, Sobic.010G108100, Sobic.003G174100, Sobic.002G378600, Sobic.005G073200, Sobic.009G105100, Sobic.007G130400, Sobic.010G083400, Sobic.009G125000, Sobic.006G232900, Sobic.006G067100, Sobic.004G103600, Sobic.001G520200, Sobic.003G195900,
Sobic.007G172900, Sobic.010G194700, Sobic.001G468000, Sobic.007G138200, Sobic.004G072300, Sobic.010G058650, Sobic.003G073620, Sobic.006G252466, Sobic.003G147800, Sobic.008G081100, Sobic.010G109500, Sobic.001G271000, Sobic.004G230800, Sobic.009G057200, Sobic.002G339900, Sobic.001G532700, Sobic.009G011901, Sobic.001G435700, Sobic.008G135200, Sobic.001G096833, Sobic.001G176900, Sobic.004G104700, Sobic.001G261456, Sobic.006G065100, Sobic.004G165600,
Sobic.003G007400, Sobic.004G357500

Regulon: Sobic.003G352200 targets
